L-cysteine biosynthesis in Marinobacterium iners DSM 11526

Class: Amino-acid biosynthesis. Proteins placed by automatic annotation (unreviewed entries).

Sub-pathway: L-cysteine from L-serine
Step 2 of 2: cysteine synthase (EC 2.5.1.47). Genes: SAMN02745729_10541 (A0A1H4CKA3), SAMN02745729_11133 (A0A1H4FG75)
  O-acetyl-L-serine + hydrogen sulfide = L-cysteine + acetate [RHEA:14829]
